linear furanocoumarin biosynthesis

Organism: Beta vulgaris subsp. vulgaris
Source: SugarbeetCyc enzyme list, placed on PMN pathways by enzyme name (computationally predicted pathway/genome database)

Steps:
1. umbelliferone + prenyl diphosphate => demethylsuberosin + diphosphate (EC 2.5.1.-; RXN-8382)
   no enzyme is linked to this step in the database
   follows step 5
2. demethylsuberosin + dioxygen + NADPH => (+)-marmesin + NADP+ + H2O (EC 1.14.14.66; RXN-8383)
   no enzyme is linked to this step in the database
3. (+)-marmesin + NADPH + dioxygen => psoralen + NADP+ + acetone + H2O (EC 1.14.14.141; RXN-8386)
   enzyme: psoralen synthase, encoded by BV7_177210_OUFJ, BV7_177270_CDMF, BV7_177310_IUXF, BV5_099850_GJGE, BV_011320_JPWP, BV_011340_RWNZ, BV_013650_KNTK
4. psoralen + NADPH + H2O => bergaptol + NADP+ (RXN-8387)
   no enzyme is linked to this step in the database
5. bergaptol + S-adenosyl-L-methionine => bergapten + S-adenosyl-L-homocysteine (EC 2.1.1.69; 2.1.1.69-RXN)
   no enzyme is linked to this step in the database

Genes (7): BV7_177210_OUFJ, BV7_177270_CDMF, BV7_177310_IUXF, BV5_099850_GJGE, BV_011320_JPWP, BV_011340_RWNZ, BV_013650_KNTK

Identifier: PWY-5365
Pathway class: Coumarins Biosynthesis
Expected taxonomic range: Magnoliophyta
Evidence in the reference record: computational

Summary (from the reference record of this pathway):
Linear furanocoumarin biosynthesis is stimulated by fungal elicitors [PMID 6682038, 8062387] and stresses, such as wounding or acid fog, and serve to reinforce the cell wall. Biosynthesis of bergapten is the last fully elucidated step in this biosynthetic pathway. Further hydoxylated and methyl ester forms are known to be produced through a series of as yet unidentified reactions.
